Phospholipid metabolism in Thermoanaerobacter brockii subsp. finnii Ako-1

Class: Lipid metabolism. Proteins placed by automatic annotation (unreviewed entries).

Member: acyl phosphate:glycerol-3-phosphate acyltransferase (EC 2.3.1.275). Genes: plsY (Thebr_0862, E8UR53)
  an acyl phosphate + sn-glycerol 3-phosphate = a 1-acyl-sn-glycero-3-phosphate + phosphate [RHEA:34075]
Member: phosphate acyltransferase (EC 2.3.1.274). Genes: plsX (Thebr_1320, E8UTI3)
  a fatty acyl-[ACP] + phosphate = an acyl phosphate + holo-[ACP] [RHEA:42292]
